# Pyrimidine metabolism - Mycoplasmopsis columboralis
KEGG pathway mcou00240
Organism: Mycoplasmopsis columboralis (Prokaryotes > Bacteria > Mycoplasmatota > Mycoplasmopsis)
Genes are placed on KEGG's reference pathway by orthology. The organism may not use every step.
Class: Metabolism > Nucleotide metabolism

[Reactions]
dTMP => dTDP. ATP + dTMP <=> ADP + dTDP (R02094, EC 2.7.4.9). Catalysed by dTMP kinase: MCYN0832 (NCTC10179_00361).
UMP <=> UDP. ATP + UMP <=> ADP + UDP (R00158, EC 2.7.4.22). Catalysed by uridylate kinase: pyrH (NCTC10179_00529).
Uracil => UMP. UMP + Diphosphate <=> Uracil + 5-Phospho-alpha-D-ribose 1-diphosphate (R00966, EC 2.4.2.9). Catalysed by uracil phosphoribosyltransferase: MCYN0673 (NCTC10179_00187).
Uridine <=> Uracil. Uridine + Orthophosphate <=> Uracil + alpha-D-Ribose 1-phosphate (R01876, EC 2.4.2.2). Catalysed by pyrimidine-nucleoside phosphorylase: pdp (NCTC10179_00685).
dUMP => dUDP. ATP + dUMP <=> ADP + dUDP (R02098, EC 2.7.4.9). Catalysed by dTMP kinase: MCYN0832.
Deoxyuridine => dUMP. ATP + Deoxyuridine <=> ADP + dUMP (R02099, EC 2.7.1.21). Catalysed by thymidine kinase: tdk (NCTC10179_00654).
Deoxyuridine <=> Uracil. Deoxyuridine + Orthophosphate <=> Uracil + 2-Deoxy-D-ribose 1-phosphate (R02484, EC 2.4.2.2). Catalysed by pyrimidine-nucleoside phosphorylase: pdp.
Thymidine => dTMP. ATP + Thymidine <=> ADP + dTMP (R01567, EC 2.7.1.21). Catalysed by thymidine kinase: tdk.
Thymidine <=> Thymine + 2-Deoxy-D-ribose 1-phosphate. Thymidine + Orthophosphate <=> Thymine + 2-Deoxy-D-ribose 1-phosphate (R01570, EC 2.4.2.2). Catalysed by pyrimidine-nucleoside phosphorylase: pdp.
Cytosine <=> Cytidine. Cytidine + Orthophosphate <=> Cytosine + alpha-D-Ribose 1-phosphate (R02296, EC 2.4.2.2). Catalysed by pyrimidine-nucleoside phosphorylase: pdp.
CMP <=> CDP. ATP + CMP <=> ADP + CDP (R00512, EC 2.7.4.25). Catalysed by CMP/dCMP kinase: cmk (NCTC10179_00155).
dCMP <=> dCDP. ATP + dCMP <=> ADP + dCDP (R01665, EC 2.7.4.25). Catalysed by CMP/dCMP kinase: cmk.
Deoxycytidine => Deoxyuridine. Deoxycytidine + H2O <=> Deoxyuridine + Ammonia (R02485, EC 3.5.4.5). Catalysed by cytidine deaminase: MCYN0572 (NCTC10179_00656).
Cytidine => Uridine. Cytidine + H2O <=> Uridine + Ammonia (R01878, EC 3.5.4.5). Catalysed by cytidine deaminase: MCYN0572.
2',3'-Cyclic UMP => 3'-UMP. 2',3'-Cyclic UMP + H2O <=> 3'-UMP (R03538, EC 3.1.4.16). Catalysed by 2',3'-cyclic-nucleotide 2'-phosphodiesterase: NCTC10179_00701.
2',3'-Cyclic CMP => 3'-CMP. 2',3'-Cyclic CMP + H2O <=> 3'-CMP (R03929, EC 3.1.4.16). Catalysed by 2',3'-cyclic-nucleotide 2'-phosphodiesterase: NCTC10179_00701.
